L-methionine biosynthesis via de novo pathway in Pseudomonas mosselii

Class: Amino-acid biosynthesis. Proteins placed by automatic annotation (unreviewed entries).

Sub-pathway: L-homoserine from L-aspartate
Step 1 of 3: aspartate kinase (EC 2.7.2.4). Genes: FEM01_05260 (A0A5R8ZAZ2)
  L-aspartate + ATP = 4-phospho-L-aspartate + ADP [RHEA:23776]
Step 2 of 3: aspartate-semialdehyde dehydrogenase (EC 1.2.1.11). Genes: asd (FEM01_20695, A0A5R8YNI8)
  L-aspartate 4-semialdehyde + phosphate + NADP(+) = 4-phospho-L-aspartate + NADPH + H(+) [RHEA:24284]
Step 3 of 3: homoserine dehydrogenase (EC 1.1.1.3). Genes: FEM01_07160 (A0A5R8ZBZ6)
  L-homoserine + NAD(+) = L-aspartate 4-semialdehyde + NADH + H(+) [RHEA:15757]

Sub-pathway: O-succinyl-L-homoserine from L-homoserine
Step 1 of 1: homoserine O-succinyltransferase (EC 2.3.1.46). Genes: metXS (FEM01_16030, A0A5R8YXG8)
  L-homoserine + succinyl-CoA = O-succinyl-L-homoserine + CoA [RHEA:22008]

Sub-pathway: L-homocysteine from O-succinyl-L-homoserine
Step 1 of 1. Genes: metZ (FEM01_20745, A0A5R8YNJ9)
  O-succinyl-L-homoserine + hydrogen sulfide = L-homocysteine + succinate [RHEA:27826]

Sub-pathway: L-methionine from L-homocysteine (MetH route)
Step 1 of 1: methionine synthase (EC 2.1.1.13). Genes: metH (FEM01_00945, A0A5R8ZI37)
  (6S)-5-methyl-5,6,7,8-tetrahydrofolate + L-homocysteine = (6S)-5,6,7,8-tetrahydrofolate + L-methionine [RHEA:11172]
